BnaA06g23710D targets
Brassica napus, PlantRegMap

Method: promoter motif matches that lie in conserved elements or pass the FunTFBS conservation filter

Targets with a functional binding site (FunTFBS) (1301):
BnaA01g00890D, BnaA01g01920D, BnaA01g01930D, BnaA01g02450D, BnaA01g02470D, BnaA01g02930D, BnaA01g03050D, BnaA01g04280D, BnaA01g04770D, BnaA01g05040D, BnaA01g05560D, BnaA01g06380D, BnaA01g07320D, BnaA01g07330D, BnaA01g09250D, BnaA01g09260D, BnaA01g12480D, BnaA01g13670D, BnaA01g14910D, BnaA01g15160D, BnaA01g15410D, BnaA01g17600D, BnaA01g18320D, BnaA01g18330D, BnaA01g19680D,
BnaA01g19970D, BnaA01g20380D, BnaA01g20500D, BnaA01g20770D, BnaA01g21170D, BnaA01g25030D, BnaA01g25410D, BnaA01g25910D, BnaA01g26100D, BnaA01g26190D, BnaA01g26650D, BnaA01g26750D, BnaA01g26780D, BnaA01g27280D, BnaA01g29390D, BnaA01g30580D, BnaA01g31520D, BnaA01g31790D, BnaA01g32290D, BnaA01g32300D, BnaA01g32910D, BnaA01g33310D, BnaA01g34090D, BnaA01g34570D, BnaA01g35070D,
BnaA01g36990D, BnaA01g37340D, BnaA02g01130D, BnaA02g01330D, BnaA02g01350D, BnaA02g02060D, BnaA02g03500D, BnaA02g04500D, BnaA02g04830D, BnaA02g05130D, BnaA02g05570D, BnaA02g06190D, BnaA02g06330D, BnaA02g07560D, BnaA02g08920D, BnaA02g09870D, BnaA02g10490D, BnaA02g10920D, BnaA02g11280D, BnaA02g14040D, BnaA02g14770D, BnaA02g14830D, BnaA02g14930D, BnaA02g16450D, BnaA02g19170D,
BnaA02g19640D, BnaA02g19940D, BnaA02g20440D, BnaA02g23420D, BnaA02g24970D, BnaA02g25310D, BnaA02g28080D, BnaA02g28640D, BnaA02g28850D, BnaA02g29450D, BnaA02g30230D, BnaA02g30310D, BnaA02g31550D, BnaA02g33000D, BnaA02g33450D, BnaA02g33540D, BnaA02g34210D, BnaA02g34370D, BnaA02g34820D, BnaA02g35830D, BnaA02g35860D, BnaA03g01110D, BnaA03g01310D, BnaA03g01320D, BnaA03g01850D,
BnaA03g01980D, BnaA03g03530D, BNAA03G04060D, BnaA03g04120D, BnaA03g04300D, BnaA03g07060D, BnaA03g07070D, BnaA03g07990D, BnaA03g08480D, BnaA03g09500D, BnaA03g09740D, BnaA03g10650D, BnaA03g11090D, BnaA03g12250D, BnaA03g12630D, BnaA03g13260D, BnaA03g13980D, BnaA03g14510D, BnaA03g15820D, BnaA03g16430D, BnaA03g16600D, BnaA03g17680D, BnaA03g17850D, BnaA03g17980D, BnaA03g17990D,
BnaA03g20210D, BnaA03g20220D, BnaA03g20550D, BnaA03g22860D, BnaA03g23240D, BnaA03g23700D, BnaA03g23950D, BnaA03g24360D, BnaA03g24450D, BnaA03g25580D, BnaA03g26200D, BnaA03g26580D, BnaA03g27370D, BnaA03g28090D, BnaA03g28670D, BnaA03g29540D, BnaA03g29550D, BnaA03g29670D, BnaA03g30070D, BnaA03g30420D, BnaA03g30570D, BnaA03g31340D, BnaA03g31900D, BnaA03g32440D, BnaA03g32750D,
BnaA03g32760D, BnaA03g33800D, BnaA03g33890D, BnaA03g34020D, BnaA03g34290D, BnaA03g34850D, BnaA03g35410D, BnaA03g35530D, BnaA03g36030D, BnaA03g36040D, BnaA03g36100D, BnaA03g36600D, BnaA03g38930D, BnaA03g39730D, BnaA03g39760D, BnaA03g40890D, BNAA03G41150D, BnaA03g41410D, BnaA03g41690D, BnaA03g46690D, BnaA03g47560D, BnaA03g47770D, BnaA03g47780D, BnaA03g50800D, BnaA03g50990D,
BnaA03g51220D, BNAA03G51280D, BnaA03g51910D, BnaA03g52100D, BnaA03g52840D, BnaA03g53000D, BnaA03g53850D, BnaA03g55010D, BnaA03g55550D, BnaA03g55560D, BnaA03g55790D, BnaA03g59180D, BnaA03g60570D, BnaA04g00360D, BnaA04g00370D, BnaA04g01900D, BnaA04g01910D, BnaA04g02330D, BnaA04g03520D, BnaA04g04570D, BnaA04g05680D, BnaA04g06590D, BnaA04g06820D, BnaA04g07180D, BnaA04g07400D,
BnaA04g07410D, BnaA04g07440D, BnaA04g09950D, BnaA04g10140D, BnaA04g11910D, BnaA04g11950D, BnaA04g12100D, BnaA04g12390D, BnaA04g12400D, BnaA04g13490D, BnaA04g13570D, BnaA04g15100D, BnaA04g15200D, BnaA04g15400D, BnaA04g17550D, BnaA04g17630D, BnaA04g18570D, BnaA04g19080D, BnaA04g19330D, BnaA04g19850D, BnaA04g21330D, BnaA04g21340D, BnaA04g21880D, BnaA04g22110D, BnaA04g22120D,
BnaA04g22510D, BnaA04g23780D, BnaA04g24570D, BnaA04g25600D, BnaA04g26460D, BnaA04g28080D, BnaA04g28090D, BnaA04g28350D, BnaA05g01670D, BnaA05g02200D, BnaA05g04210D, BnaA05g04860D, BnaA05g05360D, BnaA05g05400D, BnaA05g05450D, BnaA05g05600D, BnaA05g06050D, BnaA05g07740D, BnaA05g08240D, BnaA05g08960D, BnaA05g09620D, BnaA05g10560D, BnaA05g11400D, BnaA05g11900D, BnaA05g13520D,
BnaA05g15090D, BnaA05g15260D, BnaA05g15290D, BnaA05g16610D, BnaA05g16730D, BnaA05g16740D, BnaA05g17160D, BnaA05g17200D, BnaA05g18360D, BnaA05g18580D, BnaA05g21020D, BnaA05g21410D, BnaA05g21420D, BnaA05g21720D, BnaA05g21800D, BnaA05g23830D, BnaA05g23930D, BnaA05g24320D, BnaA05g24330D, BnaA05g24520D, BnaA05g25020D, BnaA05g26040D, BnaA05g26690D, BnaA05g26700D, BNAA05G26800D,
BnaA05g27600D, BnaA05g27610D, BnaA05g28820D, BnaA05g28830D, BnaA05g28890D, BnaA05g28990D, BnaA05g29640D, BnaA05g29860D, BnaA05g29880D, BnaA05g29890D, BnaA05g30560D, BnaA05g32950D, BnaA05g33380D, BnaA05g34140D, BnaA05g34950D, BnaA05g36200D, BnaA06g00730D, BnaA06g01360D, BnaA06g01660D, BnaA06g02320D, BnaA06g02870D, BnaA06g03230D, BnaA06g03930D, BnaA06g05070D, BnaA06g05560D,
BNAA06G06610D, BnaA06g06660D, BnaA06g06760D, BnaA06g06860D, BnaA06g08480D, BnaA06g08720D, BnaA06g09720D, BnaA06g10080D, BnaA06g10090D, BnaA06g10810D, BnaA06g11570D, BnaA06g12670D, BnaA06g13280D, BnaA06g13300D, BnaA06g13700D, BnaA06g14160D, BnaA06g14840D, BnaA06g16520D, BnaA06g17370D, BnaA06g19030D, BnaA06g20600D, BnaA06g20790D, BnaA06g21030D, BnaA06g21080D, BnaA06g24990D,
BnaA06g25490D, BnaA06g25710D, BNAA06G25850D, BnaA06g26250D, BnaA06g28140D, BnaA06g28280D, BnaA06g28820D, BnaA06g28830D, BnaA06g29140D, BnaA06g29920D, BnaA06g30590D, BnaA06g30610D, BnaA06g32180D, BnaA06g32750D, BnaA06g33560D, BnaA06g33660D, BnaA06g33910D, BnaA06g34170D, BnaA06g34670D, BnaA06g34680D, BnaA06g36000D, BnaA06g36130D, BnaA06g36840D, BnaA06g36940D, BnaA06g37610D,
BnaA06g38680D, BnaA06g39090D, BnaA07g00260D, BnaA07g00380D, BnaA07g01120D, BnaA07g03680D, BnaA07g03690D, BnaA07g04230D, BnaA07g04690D, BnaA07g05190D, BnaA07g07900D, BnaA07g07990D, BnaA07g08380D, BnaA07g08800D, BNAA07G09370D, BnaA07g11250D, BnaA07g11860D, BnaA07g11930D, BnaA07g12010D, BnaA07g12030D, BnaA07g12710D, BnaA07g13260D, BnaA07g19650D, BnaA07g19660D, BnaA07g20920D,
BnaA07g22050D, BnaA07g22170D, BnaA07g22270D, BnaA07g22280D, BnaA07g22760D, BnaA07g23860D, BnaA07g25340D, BnaA07g26050D, BnaA07g26200D, BnaA07g28210D, BnaA07g28360D, BnaA07g29660D, BnaA07g29690D, BnaA07g30450D, BnaA07g30680D, BnaA07g31080D, BnaA07g32410D, BnaA07g32830D, BnaA07g33160D, BnaA07g33370D, BnaA07g34160D, BnaA07g34280D, BnaA07g34370D, BnaA07g35230D, BnaA07g35300D,
BnaA07g35490D, BnaA07g35500D, BnaA07g36260D, BnaA07g36310D, BnaA07g36320D, BnaA07g37640D, BnaA07g38100D, BnaA07g38150D, BnaA07g38240D, BnaA07g38830D, BnaA07g39240D, BnaA08g00880D, BnaA08g01960D, BnaA08g02200D, BnaA08g04840D, BnaA08g05200D, BnaA08g05560D, BnaA08g08100D, BnaA08g08430D, BnaA08g09120D, BnaA08g09530D, BnaA08g10990D, BnaA08g11020D, BnaA08g11780D, BnaA08g12630D,
BnaA08g12840D, BnaA08g13160D, BnaA08g13270D, BnaA08g13440D, BnaA08g13900D, BNAA08G15670D, BnaA08g16830D, BnaA08g17260D, BnaA08g18000D, BnaA08g18280D, BnaA08g19710D, BnaA08g19970D, BnaA08g20380D, BnaA08g20440D, BnaA08g21810D, BnaA08g22050D, BnaA08g22590D, BnaA08g23100D, BnaA08g23820D, BnaA08g25550D, BnaA08g25880D, BnaA08g26520D, BnaA08g27250D, BnaA08g27350D, BnaA08g27970D,
BnaA08g28360D, BnaA08g30290D, BNAA08G31220D, BNAA09G01150D, BnaA09g01820D, BnaA09g02000D, BnaA09g02270D, BnaA09g02280D, BnaA09g04310D, BnaA09g04380D, BnaA09g04560D, BnaA09g04850D, BnaA09g05170D, BnaA09g05860D, BnaA09g06070D, BnaA09g06780D, BnaA09g07510D, BnaA09g08490D, BnaA09g08910D, BnaA09g10260D, BnaA09g11970D, BnaA09g14410D, BnaA09g14560D, BnaA09g17590D, BnaA09g17600D,
BnaA09g18910D, BnaA09g19510D, BnaA09g19520D, BnaA09g20500D, BnaA09g20890D, BnaA09g23960D, BnaA09g24740D, BnaA09g25210D, BNAA09G26300D, BnaA09g26540D, BnaA09g27300D, BnaA09g27310D, BnaA09g29210D, BnaA09g29460D, BnaA09g31270D, BnaA09g31400D, BnaA09g31700D, BnaA09g32600D, BnaA09g32660D, BnaA09g33850D, BnaA09g34470D, BnaA09g34480D, BnaA09g34700D, BnaA09g35210D, BnaA09g36870D,
BnaA09g37290D, BnaA09g39340D, BnaA09g39640D, BnaA09g40160D, BnaA09g40670D, BnaA09g42220D, BnaA09g42940D, BnaA09g42950D, BnaA09g43440D, BnaA09g44510D, BnaA09g44520D, BnaA09g44800D, BnaA09g45150D, BnaA09g45330D, BnaA09g45900D, BnaA09g47800D, BnaA09g47890D, BnaA09g47900D, BnaA09g48980D, BnaA09g49550D, BnaA09g49980D, BnaA09g50980D, BnaA09g51150D, BnaA09g52470D, BnaA09g52830D,
BnaA09g53310D, BnaA09g53960D, BnaA09g54620D, BnaA09g54920D, BnaA09g55200D, BnaA09g56810D, BnaA09g57000D, BnaA10g01420D, BnaA10g01430D, BnaA10g03340D, BnaA10g03550D, BnaA10g04150D, BnaA10g06440D, BnaA10g07420D, BnaA10g09540D, BnaA10g09930D, BnaA10g10280D, BnaA10g10290D, BnaA10g10820D, BnaA10g10830D, BnaA10g11100D, BnaA10g11870D, BnaA10g12030D, BnaA10g12040D, BnaA10g13490D,
BnaA10g14040D, BnaA10g14860D, BnaA10g15380D, BNAA10G15770D, BnaA10g16190D, BnaA10g16200D, BnaA10g16640D, BnaA10g16930D, BnaA10g17100D, BnaA10g17110D, BnaA10g17120D, BnaA10g17590D, BnaA10g17630D, BnaA10g18020D, BnaA10g20010D, BnaA10g20020D, BnaA10g20370D, BnaA10g21060D, BnaA10g21070D, BnaA10g21160D, BnaA10g21890D, BnaA10g22090D, BnaA10g22560D, BnaA10g22900D, BnaA10g23220D,
BnaA10g23250D, BnaA10g24870D, BnaA10g24880D, BnaA10g25170D, BnaA10g25180D, BnaA10g25650D, BnaA10g26650D, BnaA10g26920D, BnaA10g27050D, BnaA10g27280D, BnaA10g27770D, BnaA10g27950D, BnaA10g29190D, BnaA10g30490D, BnaAnng00790D, BnaAnng00840D, BnaAnng00940D, BnaAnng01090D, BnaAnng02010D, BnaAnng02190D, BnaAnng02410D, BnaAnng02760D, BnaAnng05130D, BnaAnng05840D, BnaAnng06280D,
BnaAnng06290D, BnaAnng07830D, BnaAnng12110D, BnaAnng12350D, BnaAnng15940D, BnaAnng16350D, BnaAnng16380D, BnaAnng19810D, BnaAnng20290D, BnaAnng21410D, BnaAnng21660D, BnaAnng21860D, BnaAnng23280D, BnaAnng23450D, BnaAnng24320D, BnaAnng24610D, BnaAnng25900D, BnaAnng26620D, BnaAnng27270D, BNAANNG28430D, BnaAnng29430D, BnaAnng29510D, BnaAnng33100D, BnaAnng34290D, BnaAnng34580D,
BnaAnng36010D, BnaAnng36180D, BnaAnng36200D, BnaAnng36490D, BnaAnng37120D, BnaAnng40600D, BnaC01g00840D, BnaC01g01470D, BnaC01g01790D, BnaC01g01900D, BnaC01g02620D, BnaC01g03060D, BnaC01g03710D, BnaC01g03730D, BnaC01g06010D, BnaC01g06300D, BnaC01g06310D, BnaC01g07650D, BnaC01g07660D, BnaC01g10010D, BnaC01g10180D, BnaC01g10440D, BnaC01g10860D, BnaC01g11810D, BnaC01g12300D,
BnaC01g13490D, BnaC01g16700D, BnaC01g17900D, BnaC01g17920D, BNAC01G18310D, BnaC01g20250D, BnaC01g20600D, BnaC01g21050D, BNAC01G21240D, BnaC01g22200D, BnaC01g22230D, BnaC01g22240D, BnaC01g25200D, BnaC01g25220D, BnaC01g25380D, BnaC01g26020D, BnaC01g26590D, BnaC01g29560D, BnaC01g30680D, BnaC01g32120D, BnaC01g32850D, BnaC01g33100D, BnaC01g33340D, BnaC01g33510D, BnaC01g34030D,
BnaC01g34160D, BnaC01g34590D, BnaC01g34830D, BnaC01g36430D, BnaC01g36610D, BnaC01g37670D, BnaC01g38980D, BNAC01G39700D, BnaC01g39810D, BnaC01g40140D, BnaC01g40380D, BnaC01g40640D, BnaC01g41640D, BnaC01g41720D, BnaC01g42380D, BnaC01g43720D, BnaC01g43730D, BnaC02g00290D, BnaC02g00300D, BnaC02g00320D, BnaC02g00540D, BnaC02g01350D, BnaC02g02860D, BnaC02g03690D, BnaC02g05360D,
BnaC02g05850D, BnaC02g05870D, BnaC02g06500D, BnaC02g06870D, BnaC02g06880D, BnaC02g07380D, BnaC02g08420D, BnaC02g08480D, BnaC02g09230D, BnaC02g09420D, BnaC02g09460D, BnaC02g11900D, BnaC02g12850D, BnaC02g12860D, BnaC02g12910D, BnaC02g15020D, BnaC02g15840D, BnaC02g15920D, BNAC02G16480D, BnaC02g18600D, BnaC02g22230D, BnaC02g22690D, BnaC02g22980D, BnaC02g23260D, BnaC02g24740D,
BnaC02g27650D, BnaC02g28000D, BnaC02g30350D, BnaC02g31150D, BnaC02g33290D, BnaC02g34430D, BnaC02g35620D, BnaC02g36660D, BnaC02g37650D, BnaC02g39400D, BnaC02g39570D, BnaC02g39760D, BnaC02g41880D, BnaC02g43290D, BnaC02g44850D, BnaC02g46770D, BnaC02g47770D, BnaC02g47870D, BnaC03g01650D, BnaC03g02140D, BnaC03g02360D, BnaC03g02370D, BnaC03g02510D, BnaC03g05660D, BnaC03g05710D,
BnaC03g07200D, BnaC03g08960D, BnaC03g08970D, BnaC03g09030D, BnaC03g10810D, BnaC03g13860D, BnaC03g15050D, BnaC03g15690D, BnaC03g16070D, BnaC03g17310D, BnaC03g18700D, BnaC03g18970D, BnaC03g19510D, BnaC03g19810D, BnaC03g19960D, BnaC03g20270D, BnaC03g20750D, BnaC03g22360D, BnaC03g22380D, BnaC03g22870D, BnaC03g24140D, BnaC03g24600D, BnaC03g24750D, BnaC03g24920D, BnaC03g27460D,
BnaC03g28490D, BnaC03g28900D, BnaC03g28970D, BnaC03g29900D, BnaC03g30860D, BNAC03G31450D, BnaC03g33120D, BnaC03g33790D, BnaC03g34500D, BnaC03g35340D, BNAC03G35350D, BnaC03g35670D, BnaC03g36730D, BnaC03g37860D, BnaC03g38350D, BnaC03g38840D, BnaC03g39030D, BnaC03g39470D, BnaC03g39550D, BnaC03g40570D, BnaC03g40580D, BnaC03g40700D, BnaC03g41330D, BnaC03g41750D, BnaC03g42750D,
BnaC03g42820D, BnaC03g43320D, BnaC03g48140D, BnaC03g48580D, BnaC03g50370D, BnaC03g51740D, BNAC03G52330D, BnaC03g52750D, BnaC03g52870D, BnaC03g53090D, BnaC03g53720D, BnaC03g54400D, BnaC03g54690D, BnaC03g54710D, BnaC03g56080D, BnaC03g56270D, BnaC03g56280D, BnaC03g56640D, BnaC03g57320D, BnaC03g57440D, BnaC03g57460D, BnaC03g57660D, BnaC03g58260D, BNAC03G60010D, BnaC03g61400D,
BnaC03g61890D, BnaC03g64580D, BnaC03g65270D, BnaC03g65490D, BnaC03g65810D, BnaC03g68140D, BnaC03g68150D, BnaC03g68330D, BnaC03g68530D, BnaC03g70400D, BnaC03g70520D, BnaC03g70710D, BnaC03g70850D, BnaC03g70860D, BnaC03g71970D, BnaC03g72090D, BnaC03g73230D, BnaC03g76100D, BnaC03g77820D, BnaC04g00360D, BnaC04g00530D, BnaC04g01280D, BnaC04g01880D, BnaC04g01890D, BnaC04g03350D,
BnaC04g03580D, BnaC04g04200D, BnaC04g04830D, BnaC04g08700D, BnaC04g09150D, BnaC04g09260D, BnaC04g09670D, BnaC04g11760D, BnaC04g13850D, BnaC04g14990D, BnaC04g15720D, BnaC04g15740D, BnaC04g16810D, BnaC04g17710D, BnaC04g21190D, BnaC04g23500D, BnaC04g23940D, BnaC04g27040D, BnaC04g27720D, BnaC04g27740D, BnaC04g27750D, BnaC04g28400D, BnaC04g29180D, BnaC04g29650D, BnaC04g31270D,
BnaC04g31470D, BnaC04g32150D, BnaC04g32300D, BnaC04g33750D, BnaC04g34470D, BnaC04g35630D, BnaC04g35770D, BnaC04g37670D, BnaC04g38250D, BNAC04G40700D, BnaC04g40750D, BnaC04g41110D, BnaC04g42020D, BnaC04g45040D, BnaC04g45050D, BnaC04g45060D, BnaC04g45770D, BnaC04g46830D, BnaC04g47270D, BnaC04g47660D, BnaC04g48410D, BnaC04g49500D, BnaC04g50030D, BnaC04g50490D, BnaC04g50760D,
BnaC04g51690D, BnaC04g53310D, BnaC04g55460D, BnaC04g55470D, BnaC04g55770D, BnaC04g55980D, BnaC05g01490D, BnaC05g01520D, BnaC05g01920D, BnaC05g02950D, BnaC05g03210D, BnaC05g03320D, BnaC05g03470D, BNAC05G04270D, BnaC05g04730D, BnaC05g07990D, BNAC05G08500D, BnaC05g09350D, BnaC05g10020D, BnaC05g10140D, BnaC05g10710D, BnaC05g10970D, BnaC05g12320D, BnaC05g14750D, BnaC05g14850D,
BnaC05g14860D, BNAC05G15020D, BnaC05g15530D, BnaC05g16610D, BnaC05g19740D, BnaC05g22310D, BnaC05g25420D, BnaC05g26650D, BnaC05g27870D, BnaC05g29220D, BnaC05g29230D, BnaC05g29240D, BnaC05g29410D, BnaC05g29420D, BnaC05g29940D, BnaC05g29990D, BnaC05g30450D, BnaC05g30500D, BnaC05g31280D, BnaC05g32760D, BnaC05g32820D, BnaC05g33790D, BnaC05g33800D, BnaC05g34370D, BnaC05g34380D,
BnaC05g34570D, BnaC05g37640D, BnaC05g38400D, BnaC05g38940D, BnaC05g39110D, BnaC05g39180D, BnaC05g39750D, BnaC05g39940D, BnaC05g41390D, BnaC05g42350D, BnaC05g42490D, BnaC05g43300D, BnaC05g43310D, BnaC05g43360D, BnaC05g43460D, BnaC05g44210D, BnaC05g44430D, BnaC05g44440D, BnaC05g44850D, BnaC05g45050D, BnaC05g47210D, BnaC05g47230D, BnaC05g49020D, BnaC05g49030D, BnaC05g49480D,
BnaC05g50860D, BnaC05g51190D, BnaC05g52050D, BnaC06g01620D, BnaC06g02480D, BnaC06g03510D, BnaC06g03650D, BnaC06g04470D, BnaC06g04600D, BnaC06g04920D, BnaC06g05640D, BnaC06g05850D, BNAC06G06560D, BnaC06g06800D, BnaC06g06920D, BnaC06g07550D, BnaC06g08030D, BnaC06g08730D, BnaC06g08900D, BnaC06g09290D, BnaC06g09460D, BnaC06g10300D, BnaC06g11070D, BnaC06g11150D, BnaC06g11880D,
BnaC06g14230D, BnaC06g15480D, BnaC06g16310D, BnaC06g17240D, BnaC06g17580D, BNAC06G18900D, BnaC06g18910D, BnaC06g19700D, BnaC06g20200D, BnaC06g22470D, BnaC06g22920D, BnaC06g23080D, BnaC06g23550D, BnaC06g24220D, BnaC06g24230D, BnaC06g26800D, BnaC06g27360D, BnaC06g27690D, BnaC06g27950D, BnaC06g28300D, BnaC06g28910D, BnaC06g29780D, BnaC06g29790D, BnaC06g29980D, BnaC06g31050D,
BnaC06g31060D, BnaC06g31460D, BnaC06g32420D, BnaC06g32860D, BnaC06g36870D, BnaC06g37910D, BnaC06g37980D, BnaC06g39200D, BnaC06g39750D, BnaC06g40150D, BnaC06g40210D, BnaC06g40420D, BnaC06g41080D, BnaC06g42380D, BnaC06g42860D, BnaC06g42950D, BnaC06g43110D, BnaC07g00340D, BnaC07g00560D, BnaC07g00830D, BnaC07g03710D, BnaC07g04910D, BnaC07g05020D, BnaC07g05700D, BnaC07g06500D,
BnaC07g07430D, BnaC07g08340D, BnaC07g11440D, BnaC07g11450D, BnaC07g12130D, BNAC07G12430D, BnaC07g13720D, BnaC07g13890D, BnaC07g14910D, BnaC07g15130D, BnaC07g15460D, BnaC07g16790D, BnaC07g18350D, BnaC07g18970D, BnaC07g19120D, BnaC07g20630D, BNAC07G21850D, BnaC07g21860D, BnaC07g23240D, BnaC07g23560D, BnaC07g23570D, BnaC07g24220D, BnaC07g25200D, BnaC07g26200D, BnaC07g26780D,
BnaC07g26850D, BnaC07g27850D, BnaC07g27860D, BnaC07g28210D, BnaC07g28220D, BnaC07g29080D, BnaC07g31680D, BnaC07g31690D, BnaC07g31840D, BnaC07g32000D, BnaC07g32060D, BnaC07g32160D, BnaC07g32340D, BnaC07g32770D, BnaC07g39980D, BnaC07g43040D, BnaC07g44660D, BnaC07g45190D, BnaC07g46240D, BnaC07g46280D, BnaC07g46350D, BnaC07g46690D, BnaC07g48280D, BnaC07g48450D, BnaC07g48790D,
BnaC07g50980D, BnaC07g51240D, BnaC08g00520D, BnaC08g00780D, BnaC08g01170D, BnaC08g01940D, BnaC08g07950D, BnaC08g11740D, BnaC08g12820D, BnaC08g16820D, BnaC08g18050D, BnaC08g18230D, BnaC08g19110D, BnaC08g19590D, BnaC08g19720D, BnaC08g22010D, BnaC08g24640D, BnaC08g24710D, BnaC08g24870D, BnaC08g25410D, BnaC08g25520D, BnaC08g25530D, BnaC08g25660D, BnaC08g26670D, BnaC08g28560D,
BnaC08g29470D, BnaC08g29970D, BnaC08g31040D, BnaC08g31350D, BnaC08g32080D, BnaC08g35520D, BnaC08g36610D, BnaC08g36720D, BnaC08g36900D, BnaC08g37220D, BnaC08g37490D, BnaC08g37970D, BnaC08g38900D, BnaC08g39670D, BnaC08g39970D, BnaC08g42320D, BnaC08g43280D, BnaC08g43930D, BnaC08g44720D, BnaC08g45690D, BNAC08G45960D, BnaC08g45990D, BnaC08g46920D, BnaC08g49240D, BnaC09g00300D,
BnaC09g03940D, BnaC09g04390D, BnaC09g04740D, BnaC09g06310D, BnaC09g07870D, BnaC09g09440D, BnaC09g09880D, BnaC09g10420D, BnaC09g12360D, BNAC09G12500D, BnaC09g15730D, BnaC09g18720D, BnaC09g18800D, BnaC09g20360D, BnaC09g22540D, BnaC09g23370D, BnaC09g23790D, BnaC09g24090D, BnaC09g25170D, BnaC09g25320D, BnaC09g26700D, BnaC09g26840D, BnaC09g29420D, BnaC09g32030D, BnaC09g32930D,
BnaC09g33560D, BnaC09g33640D, BnaC09g33690D, BNAC09G33700D, BnaC09g35680D, BnaC09g37230D, BnaC09g38350D, BnaC09g38570D, BnaC09g39050D, BnaC09g39060D, BnaC09g40070D, BnaC09g42380D, BnaC09g45090D, BnaC09g45340D, BnaC09g45730D, BnaC09g46090D, BnaC09g46520D, BnaC09g46840D, BnaC09g47440D, BnaC09g47790D, BnaC09g47820D, BnaC09g49010D, BnaC09g49400D, BnaC09g49410D, BnaC09g49680D,
BnaC09g49790D, BnaC09g49800D, BnaC09g49810D, BnaC09g50650D, BNAC09G50690D, BnaC09g52430D, BnaC09g52590D, BnaC09g52600D, BnaC09g52980D, BnaC09g53440D, BnaC09g53910D, BNACNNG01430D, BnaCnng01970D, BnaCnng03610D, BnaCnng05930D, BnaCnng05940D, BnaCnng06280D, BnaCnng07840D, BnaCnng08120D, BnaCnng09560D, BnaCnng10040D, BnaCnng10610D, BnaCnng10890D, BnaCnng11920D, BnaCnng13300D,
BnaCnng16180D, BnaCnng16630D, BnaCnng17150D, BnaCnng17480D, BnaCnng18110D, BnaCnng18830D, BnaCnng19770D, BnaCnng20950D, BnaCnng21200D, BnaCnng21650D, BnaCnng22190D, BnaCnng23940D, BnaCnng27470D, BnaCnng29200D, BnaCnng29400D, BnaCnng31270D, BnaCnng31280D, BnaCnng31410D, BnaCnng31490D, BnaCnng32500D, BNACNNG33190D, BnaCnng34610D, BnaCnng35050D, BnaCnng35860D, BnaCnng35870D,
BnaCnng36910D, BnaCnng37100D, BnaCnng39660D, BnaCnng39710D, BnaCnng40350D, BnaCnng40770D, BnaCnng41510D, BnaCnng43150D, BnaCnng43250D, BnaCnng45320D, BnaCnng46550D, BnaCnng47820D, BnaCnng50890D, BnaCnng50900D, BnaCnng52150D, BnaCnng52650D, BnaCnng53890D, BnaCnng54050D, BnaCnng55240D, BnaCnng56800D, BnaCnng57340D, BnaCnng59700D, BnaCnng60200D, BnaCnng60730D, BnaCnng60860D,
BnaCnng62100D, BnaCnng62110D, BnaCnng64330D, BnaCnng64710D, BnaCnng66190D, BnaCnng66390D, BnaCnng66540D, BnaCnng67130D, BnaCnng68570D, BnaCnng69140D, BnaCnng69370D, BnaCnng69830D, BnaCnng70760D, BnaCnng72580D, BnaCnng74400D, BnaCnng74560D, BnaCnng75930D, BnaCnng75980D, BnaCnng75990D, BnaCnng76110D, BnaCnng77060D, BnaCnng77590D, BnaUnng01930D, BnaUnng02540D, BnaUnng04280D,
BnaUnng04290D
